# Lipopolysaccharide biosynthesis - Salvia miltiorrhiza (redroot sage)
KEGG pathway smil00540
Organism: Salvia miltiorrhiza (redroot sage) (Eukaryotes > Plants > Eudicots > Mint family)
Projected from a reference pathway through KEGG orthologs, so not all of it need apply to this organism.
Only part of this genome's gene assignments is listed here.
Class: Metabolism > Glycan biosynthesis and metabolism

Lipopolysaccharide (LPS) is the major component of the outer membrane of Gram-negative bacteria consisting of three domains: a hydrophobic anchor called lipid A, a non-repeating core oligosaccharide (OS) and a repetitive glycan polymer called O-antigen or O-polysaccharide (O-PS). The enzymes for the biosynthesis of lipid A are well conserved among Gram-negative bacterial species. The core OS connecting lipid A with O-antigen is divided into inner and outer parts. Five core types, K-12 and R1-R4, are identified in Escherichia coli, with the common inner part composed of Kdo (ketodeoxyoctulosonic acid) and Hep (heptose) residues and the outer part made of various sugar residues. O-antigen is the most variable part used for serotyping of pathogenic Escherichia coli, where about 170 types are known. All three domains are involved in toxicity, pathogenicity, antimicrobial resistance and other activities.

KDO2-lipid A biosynthesis, Raetz pathway, LpxL-LpxM type (module M00060, partly present):
1) UDP-N-acetyl-alpha-D-glucosamine => UDP-3-O-(3-hydroxytetradecanoyl)-N-acetylglucosamine. (3R)-3-Hydroxytetradecanoyl-[acyl-carrier protein] + UDP-N-acetyl-alpha-D-glucosamine <=> Acyl-carrier protein + UDP-3-O-(3-hydroxytetradecanoyl)-N-acetylglucosamine (R04567, EC 2.3.1.129). Catalysed by UDP-N-acetylglucosamine acyltransferase: 131015626.
2) UDP-3-O-(3-hydroxytetradecanoyl)-N-acetylglucosamine => UDP-3-O-(3-hydroxytetradecanoyl)-D-glucosamine. UDP-3-O-(3-hydroxytetradecanoyl)-N-acetylglucosamine + H2O <=> UDP-3-O-(3-hydroxytetradecanoyl)-D-glucosamine + Acetate (R04587, EC 3.5.1.108). Catalysed by UDP-3-O-[3-hydroxymyristoyl] N-acetylglucosamine deacetylase: 130996086.
3) UDP-3-O-(3-hydroxytetradecanoyl)-D-glucosamine => UDP-2,3-bis(3-hydroxytetradecanoyl)glucosamine. UDP-3-O-(3-hydroxytetradecanoyl)-D-glucosamine + (3R)-3-Hydroxytetradecanoyl-[acyl-carrier protein] <=> UDP-2,3-bis(3-hydroxytetradecanoyl)glucosamine + Acyl-carrier protein (R04550, EC 2.3.1.191). Catalysed by UDP-3-O-[3-hydroxymyristoyl] glucosamine N-acyltransferase: 130985734.
4) UDP-2,3-bis(3-hydroxytetradecanoyl)glucosamine => Lipid X. Reaction R04549.
5) UDP-2,3-bis(3-hydroxytetradecanoyl)glucosamine + Lipid X => Lipid A disaccharide. UDP-2,3-bis(3-hydroxytetradecanoyl)glucosamine + Lipid X <=> UDP + Lipid A disaccharide (R04606, EC 2.4.1.182). Catalysed by lipid-A-disaccharide synthase: 130997417.
6) Lipid A disaccharide => 2,3,2'3'-Tetrakis(3-hydroxytetradecanoyl)-D-glucosaminyl-1,6-beta-D-glucosamine 1,4'-bisphosphate. ATP + Lipid A disaccharide <=> ADP + 2,3,2'3'-Tetrakis(3-hydroxytetradecanoyl)-D-glucosaminyl-1,6-beta-D-glucosamine 1,4'-bisphosphate (R04657, EC 2.7.1.130). Catalysed by tetraacyldisaccharide 4'-kinase: 131011522.
7) 2,3,2'3'-Tetrakis(3-hydroxytetradecanoyl)-D-glucosaminyl-1,6-beta-D-glucosamine 1,4'-bisphosphate => 3-Deoxy-D-manno-octulosonyl-lipid IV(A). 2,3,2'3'-Tetrakis(3-hydroxytetradecanoyl)-D-glucosaminyl-1,6-beta-D-glucosamine 1,4'-bisphosphate + CMP-3-deoxy-D-manno-octulosonate <=> 3-Deoxy-D-manno-octulosonyl-lipid IV(A) + CMP (R04658, EC 2.4.99.12). Catalysed by 3-deoxy-D-manno-octulosonic-acid transferase: 130997911.
8) 3-Deoxy-D-manno-octulosonyl-lipid IV(A) => KDO2-lipid IVA. 3-Deoxy-D-manno-octulosonyl-lipid IV(A) + CMP-3-deoxy-D-manno-octulosonate <=> KDO2-lipid IVA + CMP (R05074, EC 2.4.99.13). Catalysed by 3-deoxy-D-manno-octulosonic-acid transferase: 130997911.
9) KDO2-lipid IVA => Lauroyl-KDO2-lipid IV(A). Reaction R05146.
10) Lauroyl-KDO2-lipid IV(A) => KDO2-lipid A. Reaction R05075.

Further reactions:
* 3-Deoxy-D-manno-octulosonyl-lipid IV(A) + CMP-3-deoxy-D-manno-octulosonate <=> Di[3-deoxy-D-manno-octulosonyl]-lipid IV(A) + CMP (R06285, EC 2.4.99.13). Catalysed by 3-deoxy-D-manno-octulosonic-acid transferase: 130997911.
